Lipoate biosynthesis in Photorhabdus laumondii sub laumondii TTO1

Genome GCF_000196155.1 (Gammaproteobacteria); 2 of 3 orthologous groups present.

- LipA, Lipoate synthase (COG0320; EC 2.8.1.8): PLU_RS06425 (WP_011145615.1, 321 aa)
- LipB, Lipoate-protein ligase B (COG0321; EC 2.3.1.181): PLU_RS06430 (WP_041379981.1, 213 aa)
Not found in this genome: LplA (COG0095)
